Valine, leucine, and isoleucine metabolism in Mesorhizobium plurifarium
Subsystem of EMBL GEMs Mesorhizobium plurifarium, a genome-scale metabolic model of Mesorhizobium plurifarium. It holds 19 reactions and 26 genes.
The model file names no subsystems; reactions are grouped by the subsystem or pathway that their identifiers have in BiGG, VMH, KEGG or MetaCyc, so a group may be only a fragment of its pathway.

- H2O + (S)-3-Hydroxyisobutyryl-CoA => CoA + H+ + 3-Hydroxy-2-methylpropanoate in the cytosol. 3-hydroxyisobutyryl-CoA hydrolase (EC 3.1.2.4), encoded by MPLDJ20_RS28575.
- NAD+ + 3-Hydroxy-2-methylpropanoate => H+ + NADH + (S)-Methylmalonate semialdehyde in the cytosol. 3-hydroxyisobutyrate dehydrogenase (EC 1.1.1.35), encoded by MPLDJ20_RS05670.
- H+ + 2 Pyruvate => (S)-2-Acetolactate + CO2 in the cytosol. Acetolactate synthase (EC 2.2.1.6), encoded by MPLDJ20_RS14910 or (MPLDJ20_RS06470 and MPLDJ20_RS06475).
- (R)-2,3-Dihydroxy-3-methylbutanoate + NADP+ <=> (S)-2-Acetolactate + H+ + NADPH in the cytosol. Ketol-acid reductoisomerase (2,3-dihydroxy-3-methylbutanoate) (EC 1.1.1.86), encoded by MPLDJ20_RS06375.
- O2 + 2 Isobutyryl-CoA => 2 H2O + 2 2-Methylprop-2-enoyl-CoA in the cytosol. Acyl CoA dehydrogenase  isobutyryl CoA (EC 1.3.99.2), encoded by MPLDJ20_RS30250.
- (R)-2,3-Dihydroxy-3-methylbutanoate => 3-Methyl-2-oxobutanoate + H2O in the cytosol. Dihydroxy-acid dehydratase (2,3-dihydroxy-3-methylbutanoate) (EC 4.2.1.9), encoded by MPLDJ20_RS05135 or MPLDJ20_RS17765 or MPLDJ20_RS17945 or MPLDJ20_RS22320 or MPLDJ20_RS31740.
- 3-Methyl-2-oxobutanoate + Acetyl-CoA + H2O => 3-Carboxy-3-hydroxy-4-methylpentanoate + CoA + H+ in the cytosol. 2-isopropylmalate synthase (EC 2.3.3.13), encoded by MPLDJ20_RS11800 or MPLDJ20_RS27640.
- 2-Isopropylmaleate + H2O <=> 3-Carboxy-3-hydroxy-4-methylpentanoate in the cytosol. 2-isopropylmalate hydratase (EC 4.2.1.33), encoded by MPLDJ20_RS22005 or (MPLDJ20_RS22005 and MPLDJ20_RS22655).
- 2-Oxoglutarate + L-Valine <=> 3-Methyl-2-oxobutanoate + L-Glutamate in the cytosol. Valine transaminase (EC 2.6.1.6), encoded by MPLDJ20_RS10580 or MPLDJ20_RS15885 or MPLDJ20_RS27060 or MPLDJ20_RS32195.
- 2-Oxoglutarate + L-Isoleucine <=> (S)-3-Methyl-2-oxopentanoate + L-Glutamate in the cytosol. Isoleucine transaminase (EC 2.6.1.42), encoded by MPLDJ20_RS10580 or MPLDJ20_RS15885 or MPLDJ20_RS27060 or MPLDJ20_RS32195.
- 2-Oxoglutarate + L-Leucine <=> 4-Methyl-2-oxopentanoate + L-Glutamate in the cytosol. Leucine transaminase (EC 2.6.1.67), encoded by MPLDJ20_RS10580 or MPLDJ20_RS15885 or MPLDJ20_RS32195.
- 4-Methyl-2-oxopentanoate + L-Glutamate => 2-Oxoglutarate + L-Leucine in the cytosol. Leucine transaminase (irreversible) (EC 2.6.1.67), encoded by MPLDJ20_RS27060 or MPLDJ20_RS32195.
- 3-Carboxy-2-hydroxy-4-methylpentanoate + NAD+ => 3-Carboxy-4-methyl-2-oxopentanoate + H+ + NADH in the cytosol. 3-isopropylmalate dehydrogenase (EC 1.1.1.85), encoded by MPLDJ20_RS11145 or MPLDJ20_RS24060.
- 3-Carboxy-4-methyl-2-oxopentanoate + H+ => 4-Methyl-2-oxopentanoate + CO2 in the cytosol. 2-Oxo-4-methyl-3-carboxypentanoate decarboxylation (EC 1.1.1.85), encoded by MPLDJ20_RS11145 (can also be spontaneous).
- 3-Carboxy-2-hydroxy-4-methylpentanoate <=> 2-Isopropylmaleate + H2O in the cytosol. 3-isopropylmalate dehydratase (EC 4.2.1.33), encoded by MPLDJ20_RS22005 or (MPLDJ20_RS22005 and MPLDJ20_RS22655).
- L-Threonine => 2-Oxobutanoate + Ammonium in the cytosol. L-threonine deaminase (EC 4.3.1.19), encoded by MPLDJ20_RS04255 or MPLDJ20_RS13045 or MPLDJ20_RS16445 or MPLDJ20_RS32115.
- 2-Oxobutanoate + H+ + Pyruvate => (S)-2-Aceto-2-hydroxybutanoate + CO2 in the cytosol. 2-aceto-2-hydroxybutanoate synthase (EC 2.2.1.6), encoded by MPLDJ20_RS06470 and MPLDJ20_RS06475.
- (S)-2-Aceto-2-hydroxybutanoate + H+ + NADPH <=> (R)-2,3-Dihydroxy-3-methylpentanoate + NADP+ in the cytosol. Ketol-acid reductoisomerase (2-Acetolactate) (EC 1.1.1.86), encoded by MPLDJ20_RS06375.
- (R)-2,3-Dihydroxy-3-methylpentanoate => (S)-3-Methyl-2-oxopentanoate + H2O in the cytosol. Dihydroxy-acid dehydratase (2,3-dihydroxy-3-methylpentanoate) (EC 4.2.1.9), encoded by MPLDJ20_RS05135 or MPLDJ20_RS17765 or MPLDJ20_RS17945 or MPLDJ20_RS22320 or MPLDJ20_RS31740.